Target: Trgv7
Organism: Mus musculus (translated from human by orthology)
Evidence: text mining, prediction, high-throughput screens or automatic expansion of pathway diagrams; not curated as such by hand
Identifier: A0A0A6YYE8

Text-mined or predicted regulation:
1. Transcription factors without a cited paper, each regulates transcription of Trgv7: Ctcf, Ets1, Znf263 [PAZAR, DoRothEA confidence D]